Circadian rhythm - fly - Delphinapterus leucas (beluga whale)
KEGG pathway dle04711
Organism: Delphinapterus leucas (beluga whale) (Eukaryotes > Animals > Mammals > Artiodactyla)
Derived from the reference map by orthology, which does not show that the pathway is active here.
Class: Organismal Systems > Environmental adaptation

[Interactions and regulation (reference wiring, genes placed by orthology)]
CSNK1E phosphorylates PER2.
PER2 activates the complex of CSNK1E + PER2.
The complex of CSNK1E + PER2 changes state to the complex of CSNK1E + PER2.
The complex of CSNK1E + PER2 changes state to the complex of CSNK1E + PER2.
The complex of CSNK1E + PER2 inhibits the complex of BMAL1 + CLOCK.
The complex of BMAL1 + CLOCK induces expression of PER2 and HLF.
HLF induces expression of CLOCK and BMAL1.
The complex of LSM12 + ATXN2L/ATXN2 indirectly activates PER2.

[Genes]
CLOCK (111169624): LOW QUALITY PROTEIN: circadian locomoter output cycles protein kaput [K02223; EC 2.3.1.48]
BMAL1 (111165255): aryl hydrocarbon receptor nuclear translocator-like protein 1 isoform X1 [K02296]
PER2 (111171985): period circadian protein homolog 2 [K02633]
GSK3B (111168040): glycogen synthase kinase-3 beta isoform X1 [K03083; EC 2.7.11.26]
CSNK1E (111186244): casein kinase I isoform X1 [K08960; EC 2.7.11.1]
HLF (111163664): hepatic leukemia factor isoform X1 [K09057]
ATXN2L (111182193): ataxin-2-like protein isoform X1 [K23625]
ATXN2 (111186871): ataxin-2 isoform X2 [K23625]
LSM12 (111170200): protein LSM12 [K23643]
